EMBL GEMs Pseudooceanicola marinus CECT 7751: Fatty acid activation
Organism: Pseudooceanicola marinus CECT 7751
3 reactions and 5 genes.
The model file names no subsystems; reactions are grouped by the subsystem or pathway that their identifiers have in BiGG, VMH, KEGG or MetaCyc, so a group may be only a fragment of its pathway.

1. Fatty acid  CoA ligase  hexadecanoate, EC 6.2.1.3
   ATP + CoA + Hexadecanoate (n-C16:0) => AMP + Palmitoyl-CoA (n-C16:0CoA) + Diphosphate  (cytosol)
   Genes: WP_085886123.1 or WP_085887181.1 or WP_085888991.1 or WP_085889057.1 or WP_085889058.1

2. Fatty acid  CoA ligase  hexadecenoate
   ATP + CoA + Hexadecenoate (n-C16:1) => AMP + Hexadecenoyl-CoA (n-C16:1CoA) + Diphosphate  (cytosol)
   Genes: WP_085886123.1 or WP_085887181.1 or WP_085889058.1

3. Fatty acid  CoA ligase  octadecenoate
   ATP + CoA + Octadecenoate (n-C18:1) => AMP + Octadecenoyl-CoA (n-C18:1CoA) + Diphosphate  (cytosol)
   Genes: WP_085886123.1 or WP_085887181.1 or WP_085889058.1